Organism: Oryza glaberrima
Source: PlantRegMap (part 1 of 5)
Method: promoter motif matches that lie in conserved elements or pass the FunTFBS conservation filter

Targets with a functional binding site (FunTFBS) (1964):
EPlOGLG00000016485, EPlOGLG00000001985, ORGLA01G0175800, ORGLA08G0003800, ORGLA08G0003700, ORGLA11G0032900, ORGLA11G0201400, ORGLA07G0040700, ORGLA01G0163600, ORGLA01G0386800, ORGLA07G0085300, ORGLA11G0081000, EPlOGLG00000020232, ORGLA08G0012400, ORGLA04G0154800, EPlOGLG00000021756, ORGLA03G0111800, ORGLA06G0064400, ORGLA05G0166300, ORGLA12G0161800, ORGLA07G0254700, ORGLA05G0013800, ORGLA04G0249700, ORGLA02G0112500, ORGLA12G0135200,
ORGLA10G0093000, ORGLA01G0328600, ORGLA11G0046100, ORGLA06G0073100, EPlOGLG00000017629, ORGLA03G0176300, ORGLA02G0057800, ORGLA02G0287600, ORGLA01G0136900, EPlOGLG00000011523, ORGLA04G0087000, ORGLA08G0028300, ORGLA11G0136800, ORGLA08G0212400, EPlOGLG00000031580, ORGLA05G0033100, ORGLA10G0126100, ORGLA02G0279200, ORGLA02G0169000, ORGLA08G0015200, ORGLA05G0233100, ORGLA08G0148300, ORGLA06G0058700, EPlOGLG00000033501, ORGLA12G0141800,
ORGLA12G0126000, ORGLA10G0050000, ORGLA06G0294700, EPlOGLG00000037918, ORGLA09G0116000, ORGLA02G0021000, ORGLA01G0115200, ORGLA05G0138300, ORGLA02G0169300, ORGLA02G0036300, ORGLA02G0104200, ORGLA01G0366600, ORGLA04G0100300, ORGLA06G0102500, ORGLA08G0174000, EPlOGLG00000024413, ORGLA04G0238900, ORGLA08G0111700, ORGLA06G0040700, ORGLA03G0047800, ORGLA02G0005200, ORGLA07G0025900, ORGLA08G0161200, EPlOGLG00000001551, ORGLA05G0022300,
ORGLA09G0103700, ORGLA12G0028300, ORGLA10G0149900, ORGLA01G0188800, ORGLA07G0220200, ORGLA10G0116900, ORGLA03G0312300, ORGLA02G0240100, ORGLA09G0155400, EPlOGLG00000018814, ORGLA02G0018600, ORGLA07G0091100, EPlOGLG00000001967, ORGLA08G0227000, ORGLA02G0159100, EPlOGLG00000031378, ORGLA04G0140800, ORGLA05G0180100, ORGLA11G0125100, EPlOGLG00000027637, ORGLA06G0117600, ORGLA01G0259200, ORGLA02G0057600, ORGLA04G0238300, ORGLA06G0147100,
ORGLA06G0154300, ORGLA08G0091300, EPlOGLG00000006885, ORGLA09G0140000, EPlOGLG00000019625, ORGLA08G0082400, ORGLA04G0112300, ORGLA08G0092300, EPlOGLG00000011484, ORGLA11G0155800, EPlOGLG00000008960, ORGLA02G0262200, EPlOGLG00000009890, ORGLA03G0303500, ORGLA02G0239100, ORGLA05G0216600, ORGLA12G0046700, ORGLA12G0075000, ORGLA03G0032900, ORGLA09G0169600, ORGLA07G0230400, ORGLA09G0170000, ORGLA12G0117100, ORGLA08G0155600, ORGLA07G0056400,
ORGLA07G0139500, ORGLA07G0154400, ORGLA12G0036500, ORGLA03G0203800, ORGLA04G0109600, EPlOGLG00000018838, ORGLA12G0033900, ORGLA01G0270100, ORGLA06G0231400, ORGLA04G0041200, ORGLA06G0131400, EPlOGLG00000011420, ORGLA08G0173900, ORGLA03G0010400, ORGLA09G0108000, EPlOGLG00000017229, ORGLA12G0188700, ORGLA03G0078400, EPlOGLG00000026319, ORGLA12G0137700, ORGLA11G0070000, ORGLA08G0037700, ORGLA11G0139000, ORGLA11G0033900, EPlOGLG00000027067,
EPlOGLG00000033232, EPlOGLG00000032236, ORGLA05G0163100, ORGLA11G0201000, ORGLA03G0034000, ORGLA11G0105900, EPlOGLG00000034638, ORGLA12G0133800, ORGLA04G0069000, ORGLA12G0065600, EPlOGLG00000008822, ORGLA02G0013500, ORGLA03G0052900, ORGLA07G0039900, ORGLA06G0034100, ORGLA01G0297200, ORGLA10G0057200, ORGLA03G0039400, ORGLA02G0029000, ORGLA04G0248500, ORGLA11G0030300, ORGLA02G0067300, ORGLA07G0117100, ORGLA03G0093900, EPlOGLG00000033774,
EPlOGLG00000041022, ORGLA04G0175500, ORGLA05G0010900, EPlOGLG00000040723, ORGLA03G0375500, EPlOGLG00000006352, ORGLA03G0049700, ORGLA06G0157200, ORGLA12G0123200, ORGLA03G0116100, ORGLA05G0057800, ORGLA06G0202200, ORGLA02G0312800, ORGLA01G0278000, ORGLA07G0029900, ORGLA03G0075100, ORGLA12G0056900, ORGLA04G0037200, ORGLA05G0058200, ORGLA05G0199100, ORGLA03G0150000, EPlOGLG00000041002, ORGLA09G0009900, ORGLA11G0188200, ORGLA04G0134400,
ORGLA05G0049700, ORGLA06G0228300, ORGLA05G0114700, EPlOGLG00000020343, ORGLA01G0401300, ORGLA12G0141200, ORGLA05G0037900, ORGLA03G0131900, ORGLA07G0257400, EPlOGLG00000003920, ORGLA08G0211400, ORGLA10G0092600, ORGLA08G0085000, ORGLA03G0238000, ORGLA12G0041900, ORGLA04G0247200, ORGLA06G0185700, ORGLA05G0050300, ORGLA09G0109900, ORGLA09G0154400, ORGLA01G0001600, ORGLA01G0012400, ORGLA04G0149100, ORGLA01G0179400, ORGLA08G0020400,
ORGLA12G0135100, ORGLA05G0069800, EPlOGLG00000030250, EPlOGLG00000016323, EPlOGLG00000024609, EPlOGLG00000015139, ORGLA11G0052300, EPlOGLG00000032942, EPlOGLG00000023067, ORGLA06G0197800, ORGLA01G0008000, ORGLA05G0127300, ORGLA01G0364900, ORGLA06G0049700, ORGLA07G0123900, EPlOGLG00000040152, ORGLA09G0132700, ORGLA04G0162400, ORGLA06G0064700, ORGLA01G0194200, ORGLA05G0221000, ORGLA06G0169500, ORGLA01G0026500, ORGLA02G0302800, ORGLA01G0309600,
EPlOGLG00000018847, EPlOGLG00000023967, ORGLA12G0066200, EPlOGLG00000001889, ORGLA03G0036600, ORGLA12G0019500, ORGLA08G0178700, ORGLA01G0022700, EPlOGLG00000030441, ORGLA05G0032100, ORGLA05G0131200, ORGLA03G0110100, ORGLA06G0056800, ORGLA03G0315200, EPlOGLG00000020065, ORGLA01G0253200, ORGLA08G0130900, EPlOGLG00000019996, ORGLA01G0279100, ORGLA06G0226100, ORGLA03G0010500, Ogl12g0016G16_8, ORGLA07G0030800, EPlOGLG00000002244, EPlOGLG00000012470,
ORGLA02G0006200, EPlOGLG00000028482, ORGLA05G0102100, ORGLA01G0049700, EPlOGLG00000001262, ORGLA11G0171000, ORGLA03G0005900, ORGLA11G0219600, ORGLA09G0087300, ORGLA01G0091300, ORGLA07G0179500, ORGLA05G0062700, ORGLA05G0189500, ORGLA12G0037700, EPlOGLG00000004092, EPlOGLG00000038373, EPlOGLG00000019918, ORGLA07G0195300, EPlOGLG00000014191, EPlOGLG00000024486, ORGLA07G0223700, EPlOGLG00000033951, ORGLA03G0401800, EPlOGLG00000000050, ORGLA01G0346400,
EPlOGLG00000012681, EPlOGLG00000011213, ORGLA06G0072500, ORGLA04G0076000, ORGLA12G0034500, ORGLA09G0117600, ORGLA02G0178200, ORGLA03G0362700, ORGLA03G0366300, EPlOGLG00000007236, ORGLA10G0139200, ORGLA07G0074100, ORGLA07G0155300, ORGLA06G0065600, ORGLA08G0022400, ORGLA03G0413300, EPlOGLG00000031733, ORGLA04G0072300, ORGLA02G0222700, ORGLA01G0159900, ORGLA03G0151500, ORGLA03G0030000, ORGLA03G0372400, ORGLA01G0098900, EPlOGLG00000009103,
ORGLA05G0028400, ORGLA12G0204200, EPlOGLG00000004184, EPlOGLG00000036209, ORGLA11G0171700, ORGLA07G0143900, ORGLA01G0371300, ORGLA07G0030700, ORGLA04G0153900, ORGLA03G0214600, EPlOGLG00000035614, ORGLA03G0339200, ORGLA05G0025600, ORGLA12G0148800, ORGLA11G0130600, ORGLA02G0227000, ORGLA03G0161200, ORGLA01G0078600, ORGLA11G0190100, ORGLA09G0064300, EPlOGLG00000035817, EPlOGLG00000023725, ORGLA07G0191700, ORGLA03G0068700, ORGLA05G0012800,
ORGLA12G0039000, ORGLA01G0085600, ORGLA06G0132800, EPlOGLG00000020082, ORGLA09G0098500, ORGLA03G0047000, ORGLA06G0257200, EPlOGLG00000032337, ORGLA05G0232900, ORGLA11G0215400, ORGLA06G0068700, ORGLA01G0285600, EPlOGLG00000020689, ORGLA03G0223400, ORGLA08G0007000, EPlOGLG00000025256, ORGLA01G0263300, EPlOGLG00000016580, EPlOGLG00000020073, ORGLA06G0171900, ORGLA01G0072400, ORGLA07G0116800, ORGLA09G0083800, ORGLA06G0117500, ORGLA10G0122200,
ORGLA01G0206600, ORGLA03G0051700, PSD2, ORGLA02G0306100, ORGLA02G0254600, ORGLA03G0360400, ORGLA12G0132600, ORGLA07G0192400, ORGLA03G0259800, ORGLA04G0021200, EPlOGLG00000001585, EPlOGLG00000003114, EPlOGLG00000018603, ORGLA02G0196100, ORGLA08G0116200, ORGLA05G0145500, ORGLA09G0168000, EPlOGLG00000012997, ORGLA07G0164500, ORGLA06G0152100, ORGLA03G0381600, ORGLA03G0328000, ORGLA11G0045300, ORGLA04G0210000, ORGLA02G0207600,
ORGLA05G0014700, ORGLA04G0225700, ORGLA12G0044200, ORGLA05G0002400, ORGLA04G0022200, ORGLA07G0033000, ORGLA07G0222900, ORGLA02G0310000, ORGLA11G0038900, ORGLA09G0007400, EPlOGLG00000001992, ORGLA02G0324300, EPlOGLG00000004103, ORGLA02G0306300, ORGLA09G0127400, ORGLA01G0361900, ORGLA02G0269100, ORGLA04G0033800, ORGLA07G0025300, ORGLA01G0347000, EPlOGLG00000019891, ORGLA01G0045800, ORGLA12G0124500, ORGLA06G0209700, ORGLA03G0267400,
ORGLA09G0074400, ORGLA04G0235800, ORGLA07G0072400, ORGLA01G0204000, ORGLA02G0011200, ORGLA01G0321300, ORGLA05G0240700, ORGLA03G0220900, ORGLA01G0160300, ORGLA04G0007000, EPlOGLG00000038930, ORGLA06G0071400, ORGLA05G0147700, ORGLA12G0120900, ORGLA08G0230300, ORGLA01G0180600, ORGLA03G0035100, ORGLA04G0256700, ORGLA07G0160600, ORGLA12G0175200, EPlOGLG00000029513, EPlOGLG00000008096, ORGLA01G0155600, ORGLA08G0001300, ORGLA06G0183800,
ORGLA01G0112000, ORGLA03G0026900, ORGLA05G0058800, ORGLA11G0129500, ORGLA08G0219600, ORGLA04G0116500, ORGLA09G0037200, EPlOGLG00000001928, ORGLA03G0236100, ORGLA09G0018600, ORGLA12G0057400, ORGLA10G0054300, ORGLA05G0164400, ORGLA01G0389800, ORGLA12G0001400, ORGLA02G0167100, ORGLA02G0121200, ORGLA12G0062200, ORGLA09G0116200, ORGLA04G0251700, ORGLA03G0064400, ORGLA08G0055400, ORGLA03G0227900, ORGLA06G0146900, ORGLA08G0179900,
ORGLA02G0281900, ORGLA03G0069600, EPlOGLG00000009584, ORGLA08G0030500, ORGLA06G0180600, ORGLA07G0192300, ORGLA07G0209800, ORGLA05G0134700, ORGLA04G0150000, ORGLA01G0105600, ORGLA01G0379400, ORGLA06G0198000, ORGLA03G0328600, ORGLA01G0085900, EPlOGLG00000038659, ORGLA02G0190900, ORGLA01G0164400, ORGLA01G0155300, ORGLA08G0122300, EPlOGLG00000017874, ORGLA09G0123700, ORGLA03G0117800, EPlOGLG00000032154, ORGLA04G0263500, ORGLA02G0298100,
ORGLA02G0054300, ORGLA04G0213000, EPlOGLG00000026022, ORGLA01G0240800, ORGLA01G0052500, ORGLA04G0100800, ORGLA02G0028200, EPlOGLG00000020053, ORGLA07G0066500, ORGLA12G0196700, EPlOGLG00000013228, ORGLA07G0210600, ORGLA07G0084500, ORGLA03G0356900, EPlOGLG00000021204, ORGLA07G0006000, ORGLA05G0205100, ORGLA09G0143400, ORGLA03G0411500, ORGLA03G0377800, ORGLA01G0078200, ORGLA06G0035000, ORGLA06G0049600, ORGLA06G0165500, ORGLA01G0278100,
ORGLA08G0226300, ORGLA04G0134800, ORGLA07G0117000, ORGLA02G0175000, ORGLA12G0149600, EPlOGLG00000022625, ORGLA04G0216300, ORGLA04G0056400, ORGLA01G0328700, ORGLA04G0171900, ORGLA04G0281500, ORGLA09G0070700, EPlOGLG00000020189, ORGLA03G0380000, ORGLA01G0113200, ORGLA02G0284900, EPlOGLG00000011619, ORGLA08G0088000, ORGLA07G0229500, ORGLA06G0085300, ORGLA04G0018900, EPlOGLG00000029700, ORGLA04G0261200, ORGLA05G0134400, ORGLA02G0065800,
ORGLA07G0216400, ORGLA11G0089400, EPlOGLG00000023736, ORGLA12G0145800, ORGLA08G0066200, ORGLA12G0111000, EPlOGLG00000001945, ORGLA07G0174300, ORGLA09G0164700, ORGLA02G0185300, ORGLA03G0349100, ORGLA04G0237200, ORGLA02G0016800, ORGLA12G0085600, EPlOGLG00000018710, EPlOGLG00000034454, EPlOGLG00000032155, EPlOGLG00000008487, ORGLA03G0313600, ORGLA11G0199100, ORGLA09G0006600, ORGLA09G0014400, ORGLA11G0145900, ORGLA07G0005400, ORGLA01G0327900,
EPlOGLG00000029294, ORGLA12G0206700, ORGLA02G0315600, ORGLA04G0216400, ORGLA11G0063600, ORGLA04G0080400, ORGLA03G0050500, ORGLA03G0381200, ORGLA12G0161000, ORGLA07G0147100, EPlOGLG00000018622, EPlOGLG00000017240, ORGLA05G0185800, ORGLA08G0053100, ORGLA02G0139600, EPlOGLG00000001664, EPlOGLG00000029801, ORGLA06G0235400, ORGLA05G0060400, ORGLA03G0366900, ORGLA04G0180200, ORGLA03G0317100, ORGLA06G0209500, ORGLA02G0029300, ORGLA06G0240900,
ORGLA04G0166200, ORGLA01G0325700, ORGLA08G0026200, ORGLA06G0118200, ORGLA04G0247600, ORGLA03G0325900, ORGLA03G0053000, ORGLA01G0307000, ORGLA11G0073700, ORGLA10G0099000, ORGLA09G0095400, EPlOGLG00000038649, EPlOGLG00000020929, ORGLA06G0184800, ORGLA02G0177800, ORGLA04G0108300, ORGLA02G0155200, ORGLA03G0041100, ORGLA06G0168700, EPlOGLG00000035612, EPlOGLG00000020531, ORGLA07G0250100, EPlOGLG00000004470, EPlOGLG00000015990, EPlOGLG00000040986,
EPlOGLG00000014933, ORGLA03G0201600, ORGLA04G0133500, ORGLA02G0196600, ORGLA08G0120800, ORGLA03G0093800, ORGLA08G0145800, EPlOGLG00000018817, ORGLA03G0083400, EPlOGLG00000018105, ORGLA04G0180300, ORGLA02G0129400, ORGLA07G0137500, ORGLA06G0063100, ORGLA01G0359600, EPlOGLG00000003767, ORGLA05G0165400, ORGLA04G0038800, ORGLA02G0325200, EPlOGLG00000019945, ORGLA02G0108600, ORGLA06G0007300, ORGLA01G0180000, ORGLA06G0122200, ORGLA03G0040800,
EPlOGLG00000025620, ORGLA11G0039500, ORGLA05G0181500, ORGLA03G0352400, ORGLA02G0014200, ORGLA02G0285600, ORGLA02G0030500, ORGLA11G0046000, ORGLA09G0101900, EPlOGLG00000020115, ORGLA11G0214900, ORGLA10G0034700, ORGLA09G0074000, ORGLA02G0329600, EPlOGLG00000038158, ORGLA01G0077900, ORGLA01G0067500, EPlOGLG00000001821, ORGLA06G0013700, EPlOGLG00000014867, ORGLA01G0362400, ORGLA07G0160700, ORGLA06G0143100, EPlOGLG00000032682, ORGLA06G0060700,
ORGLA01G0055200, EPlOGLG00000038894, ORGLA08G0006000, EPlOGLG00000019423, ORGLA06G0293800, EPlOGLG00000020459, EPlOGLG00000025482, ORGLA11G0115800, ORGLA03G0375300, ORGLA12G0128500, ORGLA09G0134400, ORGLA04G0176200, ORGLA10G0122100, ORGLA02G0337600, ORGLA06G0116200, ORGLA06G0052100, ORGLA06G0135900, ORGLA04G0241800, ORGLA12G0066800, ORGLA06G0208700, ORGLA10G0111800, ORGLA05G0206500, ORGLA06G0061200, ORGLA04G0260800, ORGLA08G0229200,
ORGLA02G0113900, ORGLA02G0176100, ORGLA07G0032800, ORGLA02G0005100, ORGLA02G0282200, ORGLA11G0146900, EPlOGLG00000003335, ORGLA05G0229000, ORGLA01G0325300, ORGLA03G0080300, ORGLA04G0210800, ORGLA03G0191700, ORGLA02G0099500, ORGLA12G0205900, ORGLA02G0000600, ORGLA02G0264500, EPlOGLG00000028185, ORGLA03G0181600, ORGLA03G0276300, ORGLA03G0047300, ORGLA08G0095300, ORGLA06G0166400, ORGLA07G0252400, EPlOGLG00000035009, ORGLA02G0007300,
ORGLA11G0019100, EPlOGLG00000010509, ORGLA03G0005700, ORGLA03G0356700, EPlOGLG00000039521, ORGLA04G0265100, EPlOGLG00000034129, ORGLA03G0193600, ORGLA07G0041900, ORGLA07G0049200, ORGLA01G0330700, ORGLA04G0047300, ORGLA09G0094800, ORGLA10G0019400, ORGLA07G0180100, EPlOGLG00000010643, ORGLA03G0358800, ORGLA09G0117300, ORGLA04G0068900, ORGLA08G0157600, ORGLA05G0066400, ORGLA05G0096700, ORGLA07G0149800, ORGLA04G0005200, EPlOGLG00000038687,
EPlOGLG00000026936, EPlOGLG00000014847, ORGLA02G0205900, ORGLA02G0207700, ORGLA04G0180000, ORGLA05G0166500, ORGLA12G0024900, ORGLA03G0317300, ORGLA06G0171700, ORGLA06G0032800, ORGLA03G0065900, EPlOGLG00000006319, ORGLA05G0081700, ORGLA03G0181300, ORGLA01G0249600, EPlOGLG00000006001, ORGLA02G0285000, ORGLA03G0015000, ORGLA01G0310000, ORGLA06G0041700, EPlOGLG00000003098, ORGLA07G0051400, EPlOGLG00000025273, ORGLA01G0293400, ORGLA01G0106300,
ORGLA08G0114000, ORGLA09G0167900, ORGLA05G0223300, ORGLA03G0187300, ORGLA05G0008700, ORGLA04G0177500, ORGLA03G0146600, ORGLA07G0263000, ORGLA08G0087700, ORGLA12G0026700, ORGLA06G0175900, ORGLA06G0070200, ORGLA06G0140000, ORGLA09G0121400, ORGLA05G0129500, ORGLA02G0268100, ORGLA07G0160300, ORGLA12G0160800, ORGLA03G0371200, ORGLA01G0057500, ORGLA04G0090600, ORGLA11G0152900, ORGLA05G0141800, ORGLA06G0018400, ORGLA12G0141500,
ORGLA03G0205200, ORGLA01G0305500, ORGLA05G0011700, ORGLA03G0036500, ORGLA09G0058900, ORGLA09G0118800, ORGLA11G0200100, ORGLA04G0135400, ORGLA07G0215200, EPlOGLG00000015367, ORGLA09G0163600, EPlOGLG00000020181, ORGLA03G0042200, ORGLA06G0056600, ORGLA02G0017800, EPlOGLG00000023916, ORGLA12G0196400, ORGLA11G0138900, ORGLA08G0158700, ORGLA11G0045100, ORGLA11G0050200, ORGLA04G0172100, ORGLA05G0237400, ORGLA09G0092100, ORGLA05G0154100,
ORGLA12G0095700, ORGLA06G0060400, ORGLA08G0126500, ORGLA07G0143400, EPlOGLG00000031913, EPlOGLG00000026082, ORGLA06G0122600, ORGLA08G0141100, ORGLA09G0102600, ORGLA11G0090500, ORGLA05G0215600, ORGLA02G0041100, ORGLA12G0080400, EPlOGLG00000001622, ORGLA02G0217500, EPlOGLG00000034123, ORGLA12G0160900, ORGLA02G0261100, ORGLA09G0041900, ORGLA01G0048700, ORGLA07G0178400, EPlOGLG00000016659, ORGLA02G0292000, ORGLA06G0056200, ORGLA02G0202700,
ORGLA07G0176800, ORGLA01G0220000, ORGLA03G0169200, ORGLA01G0262600, ORGLA06G0145400, ORGLA01G0313600, ORGLA10G0133500, ORGLA07G0007400, ORGLA03G0212800, ORGLA11G0115700, ORGLA07G0021000, ORGLA05G0030700, ORGLA01G0095900, EPlOGLG00000023793, ORGLA06G0175400, ORGLA07G0055000, ORGLA05G0209600, EPlOGLG00000012026, EPlOGLG00000013133, ORGLA03G0316800, ORGLA03G0006700, ORGLA08G0170400, ORGLA05G0045700, EPlOGLG00000012800, ORGLA04G0082500,
EPlOGLG00000040170, ORGLA06G0031500, ORGLA03G0300000, ORGLA11G0053300, ORGLA06G0062000, ORGLA07G0043600, ORGLA12G0006400, ORGLA07G0084800, ORGLA01G0087800, ORGLA06G0166900, ORGLA03G0075900, ORGLA06G0103800, ORGLA07G0199900, ORGLA03G0416700, ORGLA06G0178100, EPlOGLG00000021380, ORGLA02G0078000, ORGLA07G0265900, ORGLA05G0059200, ORGLA09G0096000, ORGLA04G0232400, EPlOGLG00000031481, ORGLA05G0188300, ORGLA05G0188600, EPlOGLG00000018444,
ORGLA04G0116900, MCM7, ORGLA08G0190400, EPlOGLG00000004050, EPlOGLG00000039492, ORGLA01G0010500, ORGLA04G0173000, ORGLA05G0150600, ORGLA09G0014200, ORGLA01G0267100, ORGLA02G0188900, ORGLA03G0037900, ORGLA05G0189900, ORGLA04G0041300, EPlOGLG00000014067, ORGLA08G0187800, EPlOGLG00000000789, ORGLA10G0043100, ORGLA06G0134200, ORGLA03G0356300, ORGLA06G0191700, ORGLA04G0130600, ORGLA03G0109700, EPlOGLG00000001431, ORGLA01G0096100,
ORGLA04G0151200, ORGLA12G0088700, EPlOGLG00000024348, ORGLA03G0275600, ORGLA12G0148100, ORGLA04G0111000, ORGLA12G0020900, ORGLA09G0155600, ORGLA07G0196600, ORGLA03G0265900, ORGLA01G0375100, ORGLA03G0039300, ORGLA02G0185700, ORGLA12G0076000, ORGLA02G0172700, ORGLA09G0040300, ORGLA08G0114900, ORGLA12G0012000, ORGLA04G0235900, EPlOGLG00000033579, ORGLA09G0181400, ORGLA12G0152800, EPlOGLG00000022616, ORGLA11G0130800, ORGLA09G0176500,
EPlOGLG00000023633, ORGLA06G0019600, EPlOGLG00000024801, ORGLA06G0067500, ORGLA11G0135500, ORGLA02G0334000, ORGLA05G0085400, ORGLA03G0370900, ORGLA08G0211800, ORGLA08G0128600, ORGLA07G0215800, EPlOGLG00000030291, ORGLA02G0323200, ORGLA02G0229500, ORGLA03G0106900, EPlOGLG00000012546, ORGLA02G0083400, ORGLA06G0082900, EPlOGLG00000036429, ORGLA03G0081400, ORGLA07G0210700, EPlOGLG00000009714, ORGLA05G0164000, ORGLA01G0139200, ORGLA01G0065800,
ORGLA09G0050100, ORGLA02G0017600, ORGLA03G0076600, ORGLA02G0098100, ORGLA01G0182600, ORGLA05G0179000, ORGLA09G0141000, ORGLA07G0143000, EPlOGLG00000016750, ORGLA11G0118300, ORGLA03G0311200, ORGLA01G0331400, ORGLA04G0147400, EPlOGLG00000020900, EPlOGLG00000009352, ORGLA03G0131500, EPlOGLG00000036125, ORGLA06G0178000, ORGLA04G0184500, ORGLA06G0080600, ORGLA01G0323800, ORGLA09G0086000, ORGLA05G0130900, ORGLA08G0225500, ORGLA08G0088200,
ORGLA02G0103300, ORGLA07G0082700, EPlOGLG00000013630, ORGLA02G0106600, ORGLA11G0108600, EPlOGLG00000020861, ORGLA09G0039900, EPlOGLG00000010492, ORGLA03G0037300, ORGLA06G0147400, ORGLA05G0045100, ORGLA01G0145900, ORGLA02G0175100, ORGLA04G0150100, EPlOGLG00000001966, ORGLA03G0238400, ORGLA03G0239600, ORGLA04G0081000, ORGLA09G0102700, ORGLA09G0058000, ORGLA03G0310500, ORGLA03G0336600, ORGLA04G0114400, ORGLA05G0170800, EPlOGLG00000012935,
ORGLA10G0107800, ORGLA03G0044000, ORGLA06G0227000, ORGLA03G0276600, ORGLA02G0169600, ORGLA11G0150300, ORGLA06G0230100, ORGLA03G0332100, ORGLA07G0127200, ORGLA05G0126300, ORGLA07G0016700, ORGLA12G0176800, ORGLA04G0175800, ORGLA08G0232300, ORGLA03G0094800, ORGLA08G0198800, ORGLA05G0049900, ORGLA03G0276200, EPlOGLG00000030791, ORGLA06G0295600, ORGLA01G0326500, ORGLA02G0334700, ORGLA11G0041900, ORGLA12G0165600, ORGLA07G0059000,
ORGLA07G0162000, ORGLA12G0016900, ORGLA02G0182300, EPlOGLG00000014845, ORGLA02G0041800, ORGLA05G0029500, ORGLA12G0203000, ORGLA07G0262900, ORGLA07G0091000, ORGLA08G0038400, ORGLA01G0233500, ORGLA02G0095000, ORGLA07G0224000, ORGLA05G0027500, ORGLA04G0232300, ORGLA10G0135700, ORGLA04G0100900, EPlOGLG00000028552, ORGLA03G0386900, ORGLA08G0027400, ORGLA02G0141500, ORGLA09G0031700, EPlOGLG00000019720, EPlOGLG00000020085, ORGLA07G0019600,
ORGLA09G0017600, ORGLA03G0217300, ORGLA01G0353500, ORGLA02G0322600, ORGLA01G0021600, ORGLA05G0159100, ORGLA08G0227400, ORGLA03G0075200, ORGLA02G0194700, ORGLA05G0161300, ORGLA07G0253800, ORGLA06G0181200, EPlOGLG00000041003, ORGLA07G0219000, EPlOGLG00000010096, ORGLA06G0101900, ORGLA02G0125200, ORGLA04G0166800, EPlOGLG00000015967, ORGLA10G0003300, ORGLA09G0154100, ORGLA02G0309500, EPlOGLG00000031776, EPlOGLG00000002585, ORGLA05G0219300,
ORGLA11G0026900, ORGLA09G0136700, ORGLA09G0126200, ORGLA07G0031500, ORGLA02G0199900, ORGLA09G0145400, ORGLA02G0010400, ORGLA05G0166900, ORGLA02G0276000, ORGLA03G0306800, EPlOGLG00000030019, ORGLA03G0046600, ORGLA03G0096600, EPlOGLG00000022946, ORGLA02G0287300, ORGLA11G0045200, ORGLA07G0133100, ORGLA03G0068800, ORGLA03G0313900, ORGLA10G0091700, ORGLA04G0243900, ORGLA05G0225000, ORGLA08G0077000, ORGLA06G0028100, ORGLA09G0089800,
ORGLA05G0205000, ORGLA09G0163500, EPlOGLG00000027080, ORGLA06G0039900, ORGLA02G0310300, EPlOGLG00000003090, ORGLA11G0153600, ORGLA09G0108800, EPlOGLG00000025491, ORGLA02G0216500, ORGLA07G0221800, EPlOGLG00000003179, ORGLA02G0154500, ORGLA10G0023100, ORGLA03G0371100, EPlOGLG00000028891, ORGLA08G0192200, ORGLA12G0057100, ORGLA03G0053400, ORGLA01G0337200, EPlOGLG00000023947, ORGLA12G0135600, ORGLA10G0072700, EPlOGLG00000030622, ORGLA08G0112300,
ORGLA03G0322000, ORGLA11G0063400, ORGLA01G0167400, EPlOGLG00000015400, ORGLA02G0115500, ORGLA01G0298300, ORGLA01G0328500, ORGLA09G0110200, ORGLA01G0008200, EPlOGLG00000022740, ORGLA08G0225700, EPlOGLG00000019776, ORGLA01G0037100, ORGLA10G0024500, ORGLA03G0317400, ORGLA03G0343800, ORGLA08G0185000, EPlOGLG00000017791, ORGLA05G0008000, ORGLA07G0184800, ORGLA12G0090400, ORGLA03G0380900, ORGLA06G0228700, ORGLA11G0068500, EPlOGLG00000030799,
ORGLA08G0076200, ORGLA02G0091600, ORGLA08G0131300, ORGLA05G0030900, ORGLA10G0024800, ORGLA03G0126500, EPlOGLG00000004398, ORGLA03G0110200, ORGLA03G0275100, ORGLA11G0150400, EPlOGLG00000018182, EPlOGLG00000013610, ORGLA09G0167300, ORGLA06G0218600, ORGLA06G0137100, ORGLA12G0182200, ORGLA01G0049000, ORGLA04G0224300, ORGLA07G0099600, ORGLA03G0328400, ORGLA04G0264000, ORGLA06G0064900, EPlOGLG00000015924, ORGLA01G0013600, ORGLA02G0082700,
ORGLA10G0130100, EPlOGLG00000010760, ORGLA07G0207500, ORGLA03G0064200, ORGLA06G0047600, ORGLA07G0263900, ORGLA12G0093000, EPlOGLG00000040583, ORGLA07G0251200, ORGLA10G0015900, ORGLA03G0123400, ORGLA03G0001600, ORGLA03G0197100, EPlOGLG00000020068, ORGLA03G0152100, ORGLA02G0098000, EPlOGLG00000032987, ORGLA04G0039000, ORGLA08G0146700, ORGLA04G0115000, ORGLA07G0266100, ORGLA05G0040800, ORGLA06G0224200, EPlOGLG00000025041, EPlOGLG00000001888,
ORGLA03G0096700, ORGLA01G0254000, ORGLA01G0045200, ORGLA11G0034800, ORGLA04G0278600, ORGLA02G0083500, ORGLA12G0037100, EPlOGLG00000010172, ORGLA02G0094400, ORGLA07G0228600, ORGLA06G0183300, ORGLA04G0215000, ORGLA07G0189300, ORGLA03G0293900, EPlOGLG00000020054, ORGLA06G0239100, EPlOGLG00000019254, ORGLA11G0125200, EPlOGLG00000040389, EPlOGLG00000017168, EPlOGLG00000002196, EPlOGLG00000020074, ORGLA06G0188300, ORGLA07G0220400, EPlOGLG00000026739,
ORGLA02G0284400, ORGLA03G0201000, EPlOGLG00000001791, EPlOGLG00000024583, EPlOGLG00000024462, ORGLA07G0032600, ORGLA01G0077700, EPlOGLG00000033063, ORGLA01G0244300, ORGLA12G0201800, ORGLA01G0266100, ORGLA11G0068800, ORGLA11G0197300, ORGLA01G0396500, ORGLA10G0117000, ORGLA02G0051200, ORGLA11G0207600, ORGLA12G0136400, ORGLA05G0131500, ORGLA01G0185100, ORGLA01G0395500, EPlOGLG00000019615, ORGLA01G0282600, ORGLA10G0105200, ORGLA08G0038700,
ORGLA10G0142300, ORGLA05G0219500, ORGLA08G0053200, ORGLA02G0334500, EPlOGLG00000021141, ORGLA04G0130300, ORGLA08G0148200, ORGLA04G0114300, ORGLA12G0117000, ORGLA04G0198800, ORGLA03G0191300, ORGLA03G0236700, ORGLA05G0154600, ORGLA03G0389400, ORGLA06G0043300, ORGLA10G0042600, ORGLA02G0324800, ORGLA02G0160500, ORGLA03G0157000, ORGLA07G0022300, ORGLA07G0211400, ORGLA07G0175500, EPlOGLG00000021203, ORGLA05G0227400, ORGLA04G0202200,
ORGLA04G0239100, ORGLA02G0310100, EPlOGLG00000027858, ORGLA11G0160400, ORGLA05G0179700, ORGLA04G0169100, ORGLA04G0236200, ORGLA11G0158900, ORGLA08G0037300, EPlOGLG00000033586, ORGLA03G0308000, ORGLA02G0200100, ORGLA04G0093100, ORGLA09G0157300, ORGLA03G0165600, ORGLA02G0007200, ORGLA03G0072500, ORGLA01G0261800, EPlOGLG00000001240, ORGLA01G0354000, ORGLA08G0217500, ORGLA12G0004300, ORGLA02G0224900, ORGLA06G0136700, EPlOGLG00000016703,
ORGLA01G0349800, ORGLA11G0042600, EPlOGLG00000004126, ORGLA08G0143900, ORGLA09G0130100, ORGLA01G0239300, ORGLA09G0156500, ORGLA03G0106400, EPlOGLG00000033108, ORGLA02G0017000, EPlOGLG00000033846, ORGLA03G0379300, ORGLA05G0065700, ORGLA02G0179400, ORGLA05G0141600, ORGLA05G0194800, ORGLA01G0173200, ORGLA01G0230300, ORGLA07G0085200, ORGLA06G0070100, ORGLA01G0383400, ORGLA04G0132000, ORGLA01G0124400, ORGLA10G0147200, ORGLA06G0084700,
ORGLA05G0191000, ORGLA01G0082600, ORGLA01G0237900, ORGLA03G0125300, ORGLA05G0137300, EPlOGLG00000026350, ORGLA06G0077200, ORGLA02G0098800, ORGLA02G0011400, EPlOGLG00000008811, ORGLA06G0169000, EPlOGLG00000021881, EPlOGLG00000002153, ORGLA11G0105300, ORGLA03G0024600, ORGLA04G0246500, ORGLA04G0256600, EPlOGLG00000016718, ORGLA04G0200200, EPlOGLG00000027043, ORGLA06G0096100, EPlOGLG00000031551, ORGLA07G0086500, ORGLA04G0231300, EPlOGLG00000039395,
EPlOGLG00000029014, ORGLA06G0043700, ORGLA08G0181500, EPlOGLG00000015422, ORGLA02G0093200, ORGLA02G0022600, EPlOGLG00000027515, ORGLA04G0113000, ORGLA03G0267800, EPlOGLG00000034203, EPlOGLG00000003679, ORGLA03G0274400, ORGLA02G0237500, EPlOGLG00000003182, ORGLA01G0219800, ORGLA09G0149300, ORGLA04G0225300, EPlOGLG00000004437, ORGLA03G0183400, ORGLA08G0116300, ORGLA01G0141400, EPlOGLG00000019976, ORGLA12G0147400, ORGLA04G0079600, ORGLA04G0017900,
ORGLA01G0040400, ORGLA05G0124500, ORGLA01G0324800, ORGLA06G0164800, ORGLA10G0083100, ORGLA07G0100800, ORGLA10G0064100, ORGLA02G0301900, ORGLA09G0161000, ORGLA07G0008400, ORGLA04G0105300, ORGLA08G0218600, ORGLA05G0129800, ORGLA09G0140900, ORGLA10G0139800, EPlOGLG00000015667, ORGLA11G0120400, ORGLA04G0166900, ORGLA04G0248900, EPlOGLG00000039565, ORGLA01G0386000, ORGLA03G0041200, ORGLA06G0235000, eif(iso)4g, EPlOGLG00000007257,
ORGLA08G0202200, ORGLA02G0180300, ORGLA09G0004000, ORGLA03G0407400, EPlOGLG00000033147, ORGLA03G0159700, ORGLA10G0025600, ORGLA02G0076900, ORGLA05G0071500, ORGLA02G0160800, ORGLA03G0304900, ORGLA08G0078100, ORGLA04G0223800, EPlOGLG00000013423, ORGLA10G0042500, ORGLA03G0024500, ORGLA04G0155400, EPlOGLG00000027988, ORGLA04G0092600, ORGLA11G0002700, ORGLA06G0223400, ORGLA03G0265200, ORGLA04G0085500, ORGLA01G0071800, ORGLA09G0122000,
ORGLA01G0354700, EPlOGLG00000006988, ORGLA07G0079400, ORGLA12G0040400, ORGLA06G0038100, ORGLA04G0044300, ORGLA03G0152300, ORGLA03G0207200, ORGLA05G0027800, ORGLA03G0314200, ORGLA05G0029200, EPlOGLG00000011937, ORGLA08G0089200, ORGLA07G0072100, ORGLA06G0139100, ORGLA12G0099500, ORGLA11G0050700, ORGLA02G0246500, ORGLA03G0117700, ORGLA06G0165600, EPlOGLG00000035879, ORGLA09G0085500, ORGLA06G0156700, ORGLA03G0046700, ORGLA11G0002600,
ORGLA03G0136900, ORGLA02G0070900, EPlOGLG00000026967, ORGLA02G0280100, ORGLA01G0017600, ORGLA05G0007100, ORGLA02G0073500, ORGLA02G0179500, EPlOGLG00000017177, ORGLA11G0209500, ORGLA05G0045600, EPlOGLG00000041055, ORGLA09G0145200, ORGLA10G0082500, ORGLA09G0078100, ORGLA01G0294000, ORGLA02G0255600, ORGLA06G0153600, ORGLA08G0097600, ORGLA05G0125200, ORGLA11G0051900, ORGLA07G0162600, EPlOGLG00000022725, EPlOGLG00000005676, ORGLA07G0044500,
ORGLA01G0265000, ORGLA01G0387600, ORGLA06G0003600, ORGLA03G0382600, EPlOGLG00000024607, ORGLA09G0057000, ORGLA02G0329700, ORGLA07G0196800, ORGLA03G0304400, ORGLA02G0247300, ORGLA10G0132000, ORGLA03G0018300, ORGLA02G0347900, ORGLA02G0181000, ORGLA02G0330000, ORGLA04G0002600, ORGLA12G0024600, ORGLA05G0215400, EPlOGLG00000025604, ORGLA01G0015500, EPlOGLG00000025449, ORGLA11G0132400, ORGLA03G0304300, EPlOGLG00000020094, ORGLA07G0161500,
ORGLA12G0155700, ORGLA12G0112200, EPlOGLG00000028409, ORGLA09G0061900, ORGLA01G0347200, ORGLA05G0000200, ORGLA06G0111300, ORGLA04G0118500, ORGLA02G0267300, ORGLA06G0195300, ORGLA08G0127000, EPlOGLG00000034569, ORGLA01G0357000, ORGLA01G0363600, ORGLA06G0225000, ORGLA06G0219800, ORGLA10G0090300, EPlOGLG00000031836, EPlOGLG00000035814, ORGLA03G0306000, ORGLA04G0052900, ORGLA03G0107200, ORGLA07G0238400, ORGLA09G0079200, ORGLA02G0052200,
ORGLA08G0217000, EPlOGLG00000038133, ORGLA02G0088500, ORGLA02G0007700, ORGLA02G0255400, ORGLA03G0285000, ORGLA01G0135500, ORGLA11G0211400, EPlOGLG00000034313, EPlOGLG00000031452, ORGLA09G0038100, ORGLA04G0171200, ORGLA01G0021100, EPlOGLG00000024917, ORGLA09G0120300, ORGLA08G0218800, ORGLA03G0290800, ORGLA03G0017500, ORGLA01G0037200, ORGLA12G0093200, ORGLA11G0065000, ORGLA04G0090200, ORGLA08G0216700, ORGLA01G0345200, ORGLA10G0101800,
ORGLA04G0234200, ORGLA06G0075100, ORGLA03G0079000, EPlOGLG00000021343, ORGLA03G0028400, ORGLA04G0149500, ORGLA05G0035600, ORGLA03G0258400, ORGLA11G0155600, ORGLA12G0199500, ORGLA04G0221600, ORGLA07G0044200, EPlOGLG00000028176, EPlOGLG00000022692, ORGLA09G0155500, EPlOGLG00000004992, ORGLA02G0184300, ORGLA02G0200700, ORGLA03G0091700, ORGLA07G0193800, ORGLA12G0163000, ORGLA02G0232500, EPlOGLG00000029394, ORGLA04G0098000, ORGLA03G0286200,
ORGLA07G0210800, ORGLA05G0011000, ORGLA03G0364800, ORGLA02G0287200, ORGLA02G0203800, ORGLA02G0016100, ORGLA08G0218400, ORGLA01G0259300, ORGLA03G0138700, EPlOGLG00000021147, ORGLA05G0123500, EPlOGLG00000001934, ORGLA01G0008800, ORGLA06G0095900, ORGLA08G0148700, ORGLA01G0337900, ORGLA09G0119500, ORGLA08G0024400, ORGLA04G0004200, ORGLA03G0114500, ORGLA11G0186200, EPlOGLG00000026814, ORGLA05G0169900, EPlOGLG00000031357, ORGLA07G0115500,
ORGLA10G0045400, ORGLA10G0067900, ORGLA09G0102000, EPlOGLG00000011762, EPlOGLG00000015040, ORGLA03G0054800, EPlOGLG00000040077, ORGLA05G0030400, ORGLA05G0015600, ORGLA03G0339300, EPlOGLG00000036893, ORGLA02G0336500, ORGLA05G0178900, ORGLA02G0178600, ORGLA04G0045800, ORGLA02G0274600, ORGLA02G0325400, ORGLA04G0121800, ORGLA07G0147500, ORGLA06G0030600, ORGLA03G0109100, ORGLA11G0069400, ORGLA01G0278500, ORGLA08G0186500, EPlOGLG00000032238,
ORGLA03G0307000, EPlOGLG00000029923, ORGLA06G0238500, ORGLA12G0123100, ORGLA06G0146800, ORGLA02G0295100, EPlOGLG00000001735, ORGLA06G0189400, ORGLA06G0086400, ORGLA05G0206600, ORGLA02G0336400, ORGLA11G0008800, ORGLA06G0170700, ORGLA06G0292100, ORGLA03G0063500, ORGLA03G0014900, EPlOGLG00000034915, EPlOGLG00000029786, ORGLA10G0063300, ORGLA08G0092100, ORGLA05G0186900, ORGLA08G0020100, EPlOGLG00000023075, EPlOGLG00000023983, ORGLA01G0284100,
ORGLA03G0251000, ORGLA01G0165700, ORGLA09G0102500, ORGLA11G0111600, ORGLA08G0044600, ORGLA09G0095700, ORGLA11G0134600, ORGLA06G0012100, ORGLA12G0034100, EPlOGLG00000020476, ORGLA05G0097200, ORGLA01G0177400, EPlOGLG00000024445, ORGLA04G0186200, ORGLA07G0028300, ORGLA02G0254700, EPlOGLG00000001983, ORGLA01G0056900, ORGLA10G0077700, EPlOGLG00000011883, ORGLA07G0023600, ORGLA03G0014800, ORGLA08G0159300, ORGLA08G0135800, ORGLA06G0280800

Regulon: ORGLA11G0070000 targets
